Organism: Thermomonas hydrothermalis. Proteins placed by automatic annotation (unreviewed entries).

Sub-pathway: L-ornithine and urea from L-arginine
Step 1 of 1: arginase (EC 3.5.3.1). Genes: SAMN02745204_00440 (A0A1M4TIV8)
  L-arginine + H2O = urea + L-ornithine [RHEA:20569]

Pathway: urea cycle (nitrogen metabolism) in Thermomonas hydrothermalis.
